Protein biosynthesis > organelle machinery > mitochondrial ribosome > large ribosomal subunit proteome > component mtRPL28
Eucalyptus grandis, MapMan bin assignment (PLAZA 5.0)

Identifier: 17.7.1.1.25
Parent bin: Protein biosynthesis > organelle machinery > mitochondrial ribosome > large ribosomal subunit proteome

Genes assigned to this bin (1):
- LOC104457224 (hypothetical protein)
